L-tryptophan biosynthesis in Helicobacter jaachi

Class: Amino-acid biosynthesis. Proteins placed by automatic annotation (unreviewed entries).

Sub-pathway: L-tryptophan from chorismate
Step 2 of 5: anthranilate phosphoribosyltransferase (EC 2.4.2.18). Genes: trpD (LS71_005055, A0A4U8TAS1)
  N-(5-phospho-beta-D-ribosyl)anthranilate + diphosphate = 5-phospho-alpha-D-ribose 1-diphosphate + anthranilate [RHEA:11768]
Step 4 of 5: indole-3-glycerol-phosphate synthase (EC 4.1.1.48); phosphoribosylanthranilate isomerase (EC 5.3.1.24). Genes: trpF (LS71_007545, A0A4U8TAD5)
  1-(2-carboxyphenylamino)-1-deoxy-D-ribulose 5-phosphate + H(+) = (1S,2R)-1-C-(indol-3-yl)glycerol 3-phosphate + CO2 + H2O [RHEA:23476]
  N-(5-phospho-beta-D-ribosyl)anthranilate = 1-(2-carboxyphenylamino)-1-deoxy-D-ribulose 5-phosphate [RHEA:21540]
Step 5 of 5: tryptophan synthase (EC 4.2.1.20). Genes: trpB (LS71_008485, A0A4U8T6H4), trpA (LS71_008480, A0A4U8T6K1)
  (1S,2R)-1-C-(indol-3-yl)glycerol 3-phosphate + L-serine = D-glyceraldehyde 3-phosphate + L-tryptophan + H2O [RHEA:10532]
